7-cyano-7-deazaguanine biosynthesis in Christiangramia salexigens

Class: Purine metabolism. Proteins placed by automatic annotation (unreviewed entries).

Member: 6-carboxytetrahydropterin synthase (EC 4.1.2.50). Genes: LPB144_06295 (A0A1L3J4J9), LPB144_10180 (A0A1L3J6J3)
  7,8-dihydroneopterin 3'-triphosphate + H2O = 6-carboxy-5,6,7,8-tetrahydropterin + triphosphate + acetaldehyde + 2 H(+) [RHEA:27966]
Member: 7-carboxy-7-deazaguanine synthase (EC 4.3.99.3). Genes: queE (LPB144_12835, A0A1L3J7X8)
  6-carboxy-5,6,7,8-tetrahydropterin + H(+) = 7-carboxy-7-carbaguanine + NH4(+) [RHEA:27974]
